L-proline degradation into L-glutamate in Sulfurimonas lithotrophica

Class: Amino-acid degradation. Proteins placed by automatic annotation (unreviewed entries).

Sub-pathway: L-glutamate from L-proline
Step 2 of 2: L-glutamate gamma-semialdehyde dehydrogenase (EC 1.2.1.88). Genes: FJR48_03280 (A0A5P8NZB4)
  L-glutamate 5-semialdehyde + NAD(+) + H2O = L-glutamate + NADH + 2 H(+) [RHEA:30235]
